A KEGG organism pathway
Organism: Pseudazoarcus pumilus (Prokaryotes > Bacteria > Betaproteobacteria > Pseudazoarcus)
The steps and any description are KEGG's general ones. This genome's genes are matched to them by orthology.

Reaction sequence 1
1. D-Glucose 1-phosphate => dTDP-glucose. dTTP + D-Glucose 1-phosphate <=> Diphosphate + dTDP-glucose (R02328, EC 2.7.7.24). Catalysed by glucose-1-phosphate thymidylyltransferase: rfbA (C0099_00645).
2. dTDP-glucose => dTDP-4-oxo-6-deoxy-D-glucose. dTDP-glucose <=> dTDP-4-oxo-6-deoxy-D-glucose + H2O (R06513, EC 4.2.1.46). Catalysed by dTDP-glucose 4,6-dehydratase: rfbB (C0099_00640).
3. dTDP-4-oxo-6-deoxy-D-glucose <=> dTDP-4-dehydro-beta-L-rhamnose (R06514, EC 5.1.3.13). Catalysed by dTDP-4-dehydrorhamnose 3,5-epimerase: C0099_12730, rfbC (C0099_00650).
4. dTDP-4-dehydro-beta-L-rhamnose => dTDP-L-rhamnose. dTDP-L-rhamnose + NADP+ <=> dTDP-4-dehydro-beta-L-rhamnose + NADPH + H+ (R02777, EC 1.1.1.133). Catalysed by dTDP-4-dehydrorhamnose reductase: rfbD (C0099_00655).

Reaction sequence 2
1. GDP-mannose => GDP-4-dehydro-6-deoxy-D-mannose. GDP-mannose <=> GDP-4-dehydro-6-deoxy-D-mannose + H2O (R00888, EC 4.2.1.47). Catalysed by GDPmannose 4,6-dehydratase: gmd (C0099_12735).
2. GDP-4-dehydro-6-deoxy-D-mannose => GDP-L-fucose. GDP-L-fucose + NADP+ <=> GDP-4-dehydro-6-deoxy-D-mannose + NADPH + H+ (R05692, EC 1.1.1.271). Catalysed by GDP-L-fucose synthase: C0099_12740.

Reaction sequence 3 (genes listed for only part of it)
1. UDP-N-acetyl-alpha-D-glucosamine => UDP-N-acetyl-2-amino-2-deoxy-D-glucuronate. UDP-N-acetyl-alpha-D-glucosamine + 2 NAD+ + H2O <=> UDP-N-acetyl-2-amino-2-deoxy-D-glucuronate + 2 NADH + 2 H+ (R00421, EC 1.1.1.136). Catalysed by UDP-N-acetyl-D-glucosamine/UDP-N-acetyl-D-galactosamine dehydrogenase: C0099_02380.
2. UDP-N-acetyl-2-amino-2-deoxy-D-glucuronate <=> UDP-N-acetyl-D-galactosaminuronic acid. Reaction R08706. No gene is listed for this step.
3. From the substrate of step 1: UDP-N-acetyl-alpha-D-glucosamine => UDP-N-acetyl-D-galactosamine. Reaction R00418. No gene is listed for this step.
4. UDP-N-acetyl-D-galactosamine => UDP-N-acetyl-D-galactosaminuronic acid. UDP-N-acetyl-D-galactosamine + 2 NAD+ + H2O <=> UDP-N-acetyl-D-galactosaminuronic acid + 2 NADH + 2 H+ (R06894, EC 1.1.1.-). Catalysed by UDP-N-acetyl-D-glucosamine/UDP-N-acetyl-D-galactosamine dehydrogenase: C0099_02380.

Further reactions
* UDP-N-acetyl-alpha-D-glucosamine => UDP-2-acetamido-2,6-dideoxy-beta-L-arabino-hexos-4-ulose. UDP-N-acetyl-alpha-D-glucosamine <=> UDP-2-acetamido-2,6-dideoxy-beta-L-arabino-hexos-4-ulose + H2O (R09697, EC 4.2.1.115). Catalysed by UDP-N-acetylglucosamine 4,6-dehydratase: pseB (C0099_02460).
* UDP-glucose => UDP-glucuronate. UDP-glucose + H2O + 2 NAD+ <=> UDP-glucuronate + 2 NADH + 2 H+ (R00286, EC 1.1.1.22). Catalysed by UDPglucose 6-dehydrogenase: C0099_04385.
* Pseudaminic acid => CMP-pseudaminic acid. Pseudaminic acid + CTP <=> CMP-pseudaminic acid + Diphosphate (R09843, EC 2.7.7.81). Catalysed by pseudaminic acid cytidylyltransferase: pseF (C0099_02445).
* CDP-4-dehydro-6-deoxy-D-glucose => CDP-4-dehydro-3,6-dideoxy-D-glucose. CDP-4-dehydro-3,6-dideoxy-D-glucose + NAD+ + H2O <=> CDP-4-dehydro-6-deoxy-D-glucose + NADH + H+ (R03391, EC 1.17.1.1). Catalysed by CDP-4-dehydro-6-deoxyglucose reductase, E3: C0099_02620.
* CDP-4-dehydro-6-deoxy-D-glucose => CDP-4-dehydro-3,6-dideoxy-D-glucose. CDP-4-dehydro-3,6-dideoxy-D-glucose + NADP+ + H2O <=> CDP-4-dehydro-6-deoxy-D-glucose + NADPH + H+ (R03392, EC 1.17.1.1). Catalysed by CDP-4-dehydro-6-deoxyglucose reductase, E3: C0099_02620.
* UDP-N-acetyl-alpha-D-glucosamine <=> UDP-N-acetyl-D-mannosamine (R00420, EC 5.1.3.14). Catalysed by UDP-N-acetylglucosamine 2-epimerase (non-hydrolysing): C0099_02400.
* D-Mannose 1-phosphate <=> GDP-mannose. GTP + D-Mannose 1-phosphate <=> Diphosphate + GDP-mannose (R00885, EC 2.7.7.13). Catalysed by mannose-1-phosphate guanylyltransferase / mannose-6-phosphate isomerase: C0099_12795.
* D-Glucose 1-phosphate <=> UDP-glucose. UTP + D-Glucose 1-phosphate <=> Diphosphate + UDP-glucose (R00289, EC 2.7.7.9). Catalysed by UTP--glucose-1-phosphate uridylyltransferase: galU (C0099_07910).
* N-Acetyl-alpha-D-glucosamine 1-phosphate => UDP-N-acetyl-alpha-D-glucosamine. UTP + N-Acetyl-alpha-D-glucosamine 1-phosphate <=> Diphosphate + UDP-N-acetyl-alpha-D-glucosamine (R00416, EC 2.7.7.23). Catalysed by bifunctional UDP-N-acetylglucosamine pyrophosphorylase / glucosamine-1-phosphate N-acetyltransferase: glmU (C0099_01225).

Other genes on the map
* galE (C0099_03135): UDP-glucose 4-epimerase GalE [K01784; EC 5.1.3.2]
* C0099_12420: protein CapI [K08679; EC 5.1.3.6]

This pathway is O-Antigen nucleotide sugar biosynthesis - Pseudazoarcus pumilus.
KEGG pathway atw00541
Class: Metabolism > Glycan biosynthesis and metabolism

Modules complete in this genome
* CMP-KDO biosynthesis, ribulose-5P => CMP-KDO (M00063)
* ADP-LDmanHep biosynthesis, sedoheptulose-7P => ADP-LDmanHep (M00064)
* dTDP-L-Rha biosynthesis, Glc-1P => dTDP-L-Rha (M00793)
* GDP-L-Fuc biosynthesis, GDP-Man => GDP-L-Fuc (M01016)
